MapMan bin: Protein biosynthesis > translation initiation > Pre-Initiation Complex (PIC) module > eIF3 mRNA-to-PIC binding complex > component eIF3k
Species: Oryza alta
Database: MapMan bin assignment (PLAZA 5.0)
Identifier: 17.4.1.3.11
Parent bin: Protein biosynthesis > translation initiation > Pre-Initiation Complex (PIC) module > eIF3 mRNA-to-PIC binding complex

Genes assigned to this bin (2):
- GWHGAZTO000808
- GWHGAZTO022452
